Anaplerotic Reactions in Leucobacter komagatae VKM ST2845
Subsystem of EMBL GEMs Leucobacter komagatae VKM ST2845, a genome-scale metabolic model of Leucobacter komagatae VKM ST2845. It holds 5 reactions and 6 genes.
The model file names no subsystems; reactions are grouped by the subsystem or pathway that their identifiers have in BiGG, VMH, KEGG or MetaCyc, so a group may be only a fragment of its pathway.

1. Isocitrate lyase, EC 4.1.3.1
   Isocitrate → Glyoxylate + Succinate  (cytosol)
   Genes: WP_042544013.1

2. Malate synthase, EC 2.3.3.9
   Acetyl-CoA + Glyoxylate + H2O → Coenzyme A + H+ + L-Malate  (cytosol)
   Genes: WP_042543351.1 or WP_042544159.1

3. Inorganic diphosphatase, EC 3.6.1.1
   H2O + Diphosphate → H+ + 2 Phosphate  (cytosol)
   Genes: WP_042543268.1 or WP_042544969.1

4. Inorganic triphosphatase, EC 3.6.1.25
   H2O + Inorganic triphosphate → H+ + Phosphate + Diphosphate  (cytosol)
   Genes: WP_042543268.1

5. Phosphoenolpyruvate carboxykinase, EC 4.1.1.49
   ATP + Oxaloacetate → ADP + CO2 + Phosphoenolpyruvate  (cytosol)
   Genes: WP_052492645.1